Organism: Pleurocapsa PCC 7327, genome GCF_000317025.1 (Cyanobacteriota); 2 of 2 orthologous groups of one pathway present.

- AceA, Isocitrate lyase (COG2224; EC 4.1.3.1): PLE7327_RS19300 (WP_015145454.1, 497 aa)
- AceB, Malate synthase (COG2225; EC 2.3.3.9): PLE7327_RS19305 (WP_015145455.1, 543 aa)

Pathway or system: TCA cycle, glyoxylate bypass.
